Sulfur relay system - Massilia litorea
KEGG pathway mlir04122
Organism: Massilia litorea (Prokaryotes > Bacteria > Betaproteobacteria > Massilia)
The steps and any description are KEGG's general ones. This genome's genes are matched to them by orthology.
Class: Genetic Information Processing > Folding, sorting and degradation

Ubiquitin and ubiquitin-like proteins (Ubls) are signalling messengers that control many cellular functions, such as cell proliferation, apoptosis, and DNA repair. It is suggested that Ub-protein modification evolved from prokaryotic sulfurtransfer systems. Molybdenum cofactor (Moco) and thiamin are sulfur-containing cofactors whose biosynthesis includes a key sulfur transfer step that uses unique sulfur carrier proteins, MoaD and ThiS. Ubiquitin, MoaD, and ThiS are all structurally related proteins whose C-termini are activated through adenylation by homologous E1-like enzymes. s2T biosynthesis may share similar chemistry with Moco and thiamin synthesis. In Saccharomyces cerevisiae, Urm1 and Uba4 function as part of a ubl protein conjugation system, though they have sequence homology to bacterial sulfur-transfer enzymes and the ability to function in sulfur transfer.

Interactions and regulation (reference wiring, genes placed by orthology):
* Key: -> activation, -| inhibition, => induced expression, =| repressed expression, --- binding, -+- dissociation, ..> indirect effect, -/- lost interaction, ... state change.
* LPB04_07455 [iscS]/LPB04_12990 [iscS] -> LPB04_01765 [TST]
* LPB04_07455 [iscS]/LPB04_12990 [iscS] -> LPB04_22815 [tusA]
* moaD --- moeB
* moaD -> moaE
* LPB04_07455 [iscS]/LPB04_12990 [iscS] -> moeB

Genes:
* LPB04_07455: aminotransferase class V-fold PLP-dependent enzyme [K04487; EC 2.8.1.7]
* LPB04_12990: IscS subfamily cysteine desulfurase [K04487; EC 2.8.1.7]
* LPB04_01765: sulfurtransferase [K01011; EC 2.8.1.1, 2.8.1.2]
* LPB04_22815: sulfurtransferase TusA family protein [K04085; EC 2.8.1.-]
* mnmA (LPB04_07530): tRNA 2-thiouridine(34) synthase MnmA [K00566; EC 2.8.1.13]
* moaE (LPB04_13975): molybdopterin synthase catalytic subunit MoaE [K03635; EC 2.8.1.12]
* moaA (LPB04_10825): GTP 3',8-cyclase MoaA [K03639; EC 4.1.99.22]
* moaD (LPB04_18270): molybdopterin converting factor subunit 1 [K03636]
* moeB (LPB04_07000): molybdopterin-synthase adenylyltransferase MoeB [K21029; EC 2.7.7.80]
* moaC (LPB04_08120): cyclic pyranopterin monophosphate synthase MoaC [K03637; EC 4.6.1.17]
* mog (LPB04_08600): molybdopterin adenylyltransferase [K03831; EC 2.7.7.75]
